Organism: Citrus clementina

Inferred computationally, by protein orthology, from the curated rice pathway; names of forms and residue numbers follow that pathway's proteins.

Steps in order:

Reaction 1: Folatepolyglutamate(n)
Inputs: a folylpolyglutamate(n+1)
Outputs: L-Glu + a folylpolyglutamate(n)
Compartment: cytosol
Catalyst: Homologues of gamma-glutamyl hydrolase precursor (LOC_OS05G44130.1), gamma-glutamyl-peptidase activity (EC 3.4.19.9)
Where:
  L-Glu = L-glutamate(1-)
  Homologues of gamma-glutamyl hydrolase precursor (LOC_OS05G44130.1) = any of CICLE_v10024365mg, CICLE_v10021719mg, LOC18049938, LOC18049945
Next: step 2

Reaction 2: a folylpolyglutamate(n)+L-glutamate+ATP->a folylpolyglutamate(n+1)+phosphate+ADP
Inputs: a folylpolyglutamate(n) + L-Glu + ATP
Outputs: a folylpolyglutamate(n+1) + Pi + ADP
Compartment: cytosol
Catalyst: LOC18044741, tetrahydrofolylpolyglutamate synthase activity (EC 6.3.2.17)
Next: step 1

Participating genes (5): CICLE_v10021719mg, CICLE_v10024365mg, LOC18044741, LOC18049938, LOC18049945

Name of the pathway: Folate polyglutamylation II
Plant Reactome R-CCL-1119484; GO: tetrahydrofolylpolyglutamate biosynthetic process (GO:0046901)

Part of: Cofactor biosyntheses